Lysine metabolism in Pyramidobacter piscolens W5455
Subsystem of AGORA2 Pyramidobacter piscolens W5455, a genome-scale metabolic model of Pyramidobacter piscolens W5455, version 2.01. It holds 10 reactions and 18 genes.
Reactions are grouped by the subsystem they have in other AGORA2 strains.

- L-Aspartate 4-semialdehyde + Pyruvate <=> 4-hydroxy-tetrahydrodipicolinate + Water + proton in the cytoplasm. 4-hydroxy-tetrahydrodipicolinate synthase, encoded by 352165.3.2359.peg.
- 4-hydroxy-tetrahydrodipicolinate + proton + Nicotinamide adenine dinucleotide - reduced <=> Water + Nicotinamide adenine dinucleotide + 2,3,4,5-Tetrahydrodipicolinate in the cytoplasm. 4-hydroxy-tetrahydrodipicolinate reductase, encoded by 352165.3.2358.peg.
- L-glutamate + Water + proton + 2,3,4,5-Tetrahydrodipicolinate => LL-2,6-Diaminoheptanedioate + 2-Oxoglutarate in the cytoplasm. L,L-diaminopimelate aminotransferase (irreversible), encoded by 352165.3.2357.peg.
- LL-2,6-Diaminoheptanedioate <=> meso-2,6-Diaminoheptanedioate in the cytoplasm. diaminopimelate epimerase (EC 5.1.1.7), encoded by g.1034.peg.2328 or g.1034.peg.1267.
- meso-2,6-Diaminoheptanedioate + proton => Carbon dioxide + L-lysine in the cytoplasm. diaminopimelate decarboxylase (EC 4.1.1.20), encoded by g.1034.peg.1617.
- proton + L-lysine => 1,5-Diaminopentane + Carbon dioxide in the cytoplasm. lysine decarboxylase (EC 4.1.1.18), encoded by g.1034.peg.1737.
- 2-Oxoglutarate + N6-Acetyl-LL-2,6-diaminoheptanedioate <=> N Acetyl L 2 amino 6 oxopimelate + L-glutamate in the cytoplasm. Acetyl-L,L-diaminopimelate aminotransferase (EC 2.6.1.-), encoded by 352165.3.100.peg or 352165.3.1341.peg or 352165.3.1604.peg or 352165.3.223.peg or 352165.3.2248.peg or 352165.3.2352.peg or 352165.3.31.peg or 352165.3.616.peg.
- 2,3-Dihydrodipicolinate + proton + Nicotinamide adenine dinucleotide phosphate - reduced <=> Nicotinamide adenine dinucleotide phosphate + 2,3,4,5-Tetrahydrodipicolinate in the cytoplasm. Dihydrodipicolinate reductase (NADPH), reversible (EC 1.3.1.26), no gene assigned.
- N2-Acetyl-L-aminoadipyl-delta-phosphate + Nicotinamide adenine dinucleotide phosphate - reduced => N2-Acetyl-L-aminoadipate semialdehyde + Nicotinamide adenine dinucleotide phosphate + hydrogenphosphate in the cytoplasm. Lysine biosynthesis AAA pathway 2/AcetylCoA to Lysine, encoded by g.1034.peg.1826.
- Water + N6-Acetyl-LL-2,6-diaminoheptanedioate => LL-2,6-Diaminoheptanedioate + Acetate in the cytoplasm. N-acetyl-L,L-diaminopimelate deacetylase irreversible, encoded by 352165.3.291_17.peg or 352165.3.580_17.peg.